Pentose phosphate pathway in Drosophila navojoa

Class: Carbohydrate degradation. Proteins placed by automatic annotation (unreviewed entries).

Sub-pathway: D-ribose 5-phosphate from D-ribulose 5-phosphate (non-oxidative stage)
Step 1 of 1: ribose-5-phosphate isomerase (EC 5.3.1.6). Genes: AWZ03_004241 (A0A484BKS3)
  aldehydo-D-ribose 5-phosphate = D-ribulose 5-phosphate [RHEA:14657]

Sub-pathway: D-glyceraldehyde 3-phosphate and beta-D-fructose 6-phosphate from D-ribose 5-phosphate and D-xylulose 5-phosphate (non-oxidative stage)
Step 2 of 3: transaldolase (EC 2.2.1.2). Genes: AWZ03_014033 (A0A484ASW5), AWZ03_011090 (A0A484B2I1)
  D-sedoheptulose 7-phosphate + D-glyceraldehyde 3-phosphate = D-erythrose 4-phosphate + beta-D-fructose 6-phosphate [RHEA:17053]

Sub-pathway: D-ribulose 5-phosphate from D-glucose 6-phosphate (oxidative stage)
Step 1 of 3: glucose-6-phosphate dehydrogenase (NADP(+)) (EC 1.1.1.49); glucose-6-phosphate dehydrogenase [NAD(P)(+)] (EC 1.1.1.363). Genes: AWZ03_011882 (A0A484AZ91), AWZ03_005963 (A0A484BIN0)
  D-glucose 6-phosphate + NADP(+) = 6-phospho-D-glucono-1,5-lactone + NADPH + H(+) [RHEA:15841]
Step 2 of 3: 6-phosphogluconolactonase (EC 3.1.1.31). Genes: AWZ03_013418 (A0A484AX74)
  6-phospho-D-glucono-1,5-lactone + H2O = 6-phospho-D-gluconate + H(+) [RHEA:12556]
Step 3 of 3: phosphogluconate dehydrogenase (NADP(+)-dependent, decarboxylating) (EC 1.1.1.44). Genes: AWZ03_010310 (A0A484B3B5)
  6-phospho-D-gluconate + NADP(+) = D-ribulose 5-phosphate + CO2 + NADPH [RHEA:10116]
